2592067.3 (emmamglass/ProbioticsAndWomensHealth): Biosynthesis of 12-, 14- and 16-membered macrolides
Organism: Tsukamurella asaccharolytica
5 reactions and 3 genes.
The model file names no subsystems; reactions are grouped by the subsystem or pathway that their identifiers have in BiGG, VMH, KEGG or MetaCyc, so a group may be only a fragment of its pathway.

reaction | equation | compartment | EC | gene rule | PMID
R06453 | 6 L-methylmalonyl-CoA + 6 NADPH + 13 H+ + Malonyl-CoA → 8,8a-Deoxyoleandolide + H2O + 6 NADP + 7 CoA + 7 CO2 | cytosol | - | ag:AAF82408 | -
rxn04312 | dTDP-6-deoxy-D-allose + 5-O-beta-D-Mycaminosyltylonolide ⇌ Demethyllactenocin + dTDP | cytosol | 2.4.1.317 | ag:CAA06512 | -
rxn04323 | YC-17 + NADPH + O2 + H+ → Neomethymycin + H2O + NADP | cytosol | 1.14.13.185 | ag:AAC68886 | -
rxn04324 | NADPH + O2 + H+ + YC-17 → Methymycin + H2O + NADP | cytosol | - | ag:AAC68886 | -
rxn04325 | Narbomycin + NADPH + O2 + H+ → Pikromycin + H2O + NADP | cytosol | - | ag:AAC68886 | -